Pathway: Type I diabetes mellitus - Perognathus longimembris pacificus (Pacific pocket mouse)
KEGG pathway plop04940
Organism: Perognathus longimembris pacificus (Pacific pocket mouse) (Eukaryotes > Animals > Mammals > Rodents)
Derived from the reference map by orthology, which does not show that the pathway is active here.
Class: Human Diseases > Endocrine and metabolic disease

Type I diabetes mellitus is a disease that results from autoimmune destruction of the insulin-producing beta-cells. Certain beta-cell proteins act as autoantigens after being processed by antigen-presenting cell (APC), such as macrophages and dendritic cells, and presented in a complex with MHC-II molecules on the surface of the APC. Then immunogenic signals from APC activate CD4+ T cells, predominantly of the Th1 subset. Antigen-activated Th1 cells produce IL-2 and IFNgamma. They activate macrophages and cytotoxic CD8+ T cells, and these effector cells may kill islet beta-cells by one or both of two types of mechanisms: (1) direct interactions of antigen-specific cytotoxic T cells with a beta-cell autoantigen-MHC-I complex on the beta-cell, and (2) non-specific inflammatory mediators, such as free radicals/oxidants and cytokines (IL-1, TNFalpha, TNFbeta, IFNgamma). Type I diabetes is a polygenic disease. One of the principle determining genetic factors in diabetes incidence is the inheritance of mutant MHC-II alleles. Another plausible candidate gene is the insulin gene.

## Interactions and regulation (reference wiring, genes placed by orthology)
Key: -> activation, -| inhibition, => induced expression, =| repressed expression, --- binding, -+- dissociation, ..> indirect effect, -/- lost interaction, ... state change.
Cd80/Cd86 -> Cd28
Faslg -> Fas

## Genes
Cpe (125339531): carboxypeptidase E [K01294; EC 3.4.17.10]
Il2 (125341318): interleukin-2 [K05429]
Il12b (125342078): interleukin-12 subunit beta [K05425]
Prf1 (125343343): perforin-1 [K07818]
125345053: granzyme B [K01353; EC 3.4.21.79]
Ptprn2 (125345730): LOW QUALITY PROTEIN: receptor-type tyrosine-protein phosphatase N2 [K07817; EC 3.1.3.48]
Fas (125346313): tumor necrosis factor receptor superfamily member 6 [K04390]
Ica1 (125347041): islet cell autoantigen 1 isoform X1 [K19863]
Ifng (125347731): interferon gamma [K04687]
Ptprn (125349897): receptor-type tyrosine-protein phosphatase-like N isoform X1 [K07817; EC 3.1.3.48]
Gad1 (125349983): glutamate decarboxylase 1 isoform X1 [K01580; EC 4.1.1.15]
Cd28 (125350374): T-cell-specific surface glycoprotein CD28 [K06470]
Hspd1 (125350434): 60 kDa heat shock protein, mitochondrial [K04077; EC 5.6.1.7]
Cd80 (125351083): T-lymphocyte activation antigen CD80 [K05412]
Cd86 (125351090): T-lymphocyte activation antigen CD86 [K05413]
Il12a (125351136): interleukin-12 subunit alpha [K05406]
125352188: HLA class II histocompatibility antigen, DM alpha chain [K06752]
125352379: HLA class II histocompatibility antigen, DR beta 4 chain-like [K06752]
125352715: HLA class II histocompatibility antigen, DP beta 1 chain [K06752]
125352717: HLA class II histocompatibility antigen, DP alpha 1 chain isoform X1 [K06752]
125352718: HLA class II histocompatibility antigen, DO alpha chain [K06752]
125352720: HLA class II histocompatibility antigen, DM beta chain [K06752]
125352723: HLA class II histocompatibility antigen, DO beta chain-like isoform X1 [K06752]
125352725: HLA class II histocompatibility antigen, DR beta 3 chain-like isoform X1 [K06752]
125352726: HLA class II histocompatibility antigen, DR beta 4 chain-like isoform X1 [K06752]
125352727: HLA class II histocompatibility antigen, DR beta 4 chain-like [K06752]
125352728: HLA class II histocompatibility antigen, DR beta 5 chain-like [K06752]
125352729: HLA class II histocompatibility antigen, DR beta 5 chain-like [K06752]
125352734: mamu class II histocompatibility antigen, DR alpha chain [K06752]
125352790: class I histocompatibility antigen, Gogo-B*0101 alpha chain-like [K06751]
125352791: saoe class I histocompatibility antigen, A alpha chain-like isoform X1 [K06751]
125352794: saoe class I histocompatibility antigen, A alpha chain-like isoform X1 [K06751]
125352795: class I histocompatibility antigen, Gogo-B*0102 alpha chain-like [K06751]
125352797: HLA class I histocompatibility antigen, B alpha chain-like [K06751]
Tnf (125352808): tumor necrosis factor [K03156]
125353511: LOW QUALITY PROTEIN: HLA class II histocompatibility antigen, DP beta 1 chain-like [K06752]
Lta (125353519): lymphotoxin-alpha [K05468]
Il1a (125356088): interleukin-1 alpha [K04383]
Il1b (125356827): interleukin-1 beta [K04519]
Faslg (125360260): tumor necrosis factor ligand superfamily member 6 [K04389]
125363502: granzyme B [K01353; EC 3.4.21.79]
Gad2 (125366848): glutamate decarboxylase 2 [K01580; EC 4.1.1.15]

## Compounds on the reference map, across all species
Hydrogen peroxide; Nitric oxide; Superoxide

## Diseases
Type 1 diabetes mellitus (H00408)

## Related pathways
Apoptosis; T cell receptor signaling pathway
